# Novobiocin biosynthesis - Chryseomicrobium aureum WGS1526
KEGG pathway cauu00401
Organism: Chryseomicrobium aureum WGS1526
Derived from the reference map by orthology, which does not show that the pathway is active here.
Only part of this genome's gene assignments is listed here.
Class: Metabolism > Biosynthesis of other secondary metabolites

[Reactions]
- L-Tyrosine <=> 3-(4-Hydroxyphenyl)pyruvate. L-Tyrosine + 2-Oxoglutarate <=> 3-(4-Hydroxyphenyl)pyruvate + L-Glutamate (R00734, EC 2.6.1.9). Catalysed by histidinol-phosphate aminotransferase: hisC (ACF3OH_06370).
